Serine biosynthesis in Neokomagataea tanensis AH13 NBRC 106556

Genome GCF_006542335.1 (Alphaproteobacteria); 4 of 4 orthologous groups present.

- SerA, Phosphoglycerate dehydrogenase (COG0111; EC 1.1.1.95): D5366_RS00335 (WP_141491805.1, 415 aa), D5366_RS08505 (WP_141493107.1, 315 aa)
  (2R)-3-phosphoglycerate + NAD(+) = 3-phosphooxypyruvate + NADH + H(+)
- SerC, Phosphoserine aminotransferase (COG1932; EC 2.6.1.52): D5366_RS05205 (WP_141492576.1, 385 aa)
  (1) O-phospho-L-serine + 2-oxoglutarate = 3-phosphooxypyruvate + L-glutamate. (2) 4-(phosphooxy)-L-threonine + 2-oxoglutarate = (R)-3-hydroxy-2-oxo-4-phosphooxybutanoate + L-glutamate
- SerB, Phosphoserine phosphatase (COG0560; EC 3.1.3.3): D5366_RS04990 (WP_141492538.1, 294 aa)
  (1) O-phospho-L-serine + H2O = L-serine + phosphate. (2) O-phospho-D-serine + H2O = D-serine + phosphate
- GlyA, Glycine/serine hydroxymethyltransferase (COG0112; EC 2.1.2.1): D5366_RS10785 (WP_141493645.1, 434 aa)
  (6R)-5,10-methylene-5,6,7,8-tetrahydrofolate + glycine + H2O = (6S)-5,6,7,8-tetrahydrofolate + L-serine
